EMBL GEMs Mangrovibacter phragmitis MP23: Aromatic Compounds Degradation, B Ketoadipate pathway
Organism: Mangrovibacter phragmitis MP23
5 reactions and 2 genes.
The model file names no subsystems; reactions are grouped by the subsystem or pathway that their identifiers have in BiGG, VMH, KEGG or MetaCyc, so a group may be only a fragment of its pathway.

- O2 + 3,4-Dihydroxybenzoate -> 2 H+ + Cis,cis-Butadiene-1,2,4-tricarboxylate in the cytosol. Protocatechuate 3 4 dioxygenase (EC 1.13.11.3), no gene assigned.
- H+ + Cis,cis-Butadiene-1,2,4-tricarboxylate -> 4-Carboxymuconolactone in the cytosol. MUCCY kt (EC 5.5.1.2), no gene assigned.
- H+ + 4-Carboxymuconolactone -> CO2 + 5-Oxo-4,5-dihydrofuran-2-acetate in the cytosol. 4CMLCL kt (EC 4.1.1.44), encoded by WP_064599133.1.
- H2O + 5-Oxo-4,5-dihydrofuran-2-acetate -> H+ + 3-Oxoadipate in the cytosol. 3-oxoadipate enol-lactone hydrolase (EC 3.1.1.24), encoded by WP_064599684.1.
- Succinyl-CoA + 3-Oxoadipate -> 3-Oxoadipyl-CoA + Succinate in the cytosol. 3-oxoadipate CoA-transferase (EC 2.8.3.6), no gene assigned.

Genes: WP_064599133.1, WP_064599684.1